One subsystem of Gut microbiome atlas model msp_1065, a genome-scale metabolic model of unclassified Veillonellaceae (metagenomic species pangenome msp_1065): 8 reactions.
The model file names no subsystems; reactions are grouped by the subsystem or pathway that their identifiers have in BiGG, VMH, KEGG or MetaCyc, so a group may be only a fragment of its pathway.

- NAD + L-Malate ⇌ NADH + CO2 + Pyruvate in the cytosol. (S)-Malate:NADP+ oxidoreductase(oxaloacetate-decarboxylating) (EC 1.1.1.38, 1.1.1.39, 1.1.1.40, 4.1.1.3), no gene assigned.
- H2O + ATP + Pyruvate → Phosphate + AMP + Phosphoenolpyruvate + H+ in the cytosol. ATP:pyruvate,water phosphotransferase (EC 2.7.9.2), no gene assigned.
- PPi + AMP + Phosphoenolpyruvate → ATP + Phosphate + Pyruvate + H+ in the cytosol. ATP:pyruvate,orthophosphate phosphotransferase (EC 2.7.9.1), no gene assigned.
- NADP + L-Malate ⇌ NADPH + CO2 + Pyruvate in the cytosol. (S)-Malate:NADP+ oxidoreductase(oxaloacetate-decarboxylating) (EC 1.1.1.38, 1.1.1.39, 1.1.1.40, 4.1.1.3), no gene assigned.
- Oxaloacetate + H+ → CO2 + Pyruvate in the cytosol. Oxaloacetate carboxy-lyase (EC 4.1.1.3), no gene assigned.
- H2O + Acetylphosphate → Phosphate + Acetate + 2 H+ in the cytosol. Acetyl phosphate phosphohydrolase (EC 3.6.1.7), no gene assigned.
- H2O + (R)-S-Lactoylglutathione → GSH + H+ + D-Lactate in the cytosol. S-(2-Hydroxyacyl)glutathione hydrolase (EC 3.1.2.6), no gene assigned.
- (R)-S-Lactoylglutathione → GSH + 2-Oxopropanal in the cytosol. (R)-S-Lactoylglutathione methylglyoxal-lyase (isomerizing) (EC 4.4.1.5), no gene assigned.

Subsystem: Pyruvate metabolism